A KEGG organism pathway
Organism: Papilio machaon (common yellow swallowtail) (Eukaryotes > Animals > Insects > Lepidoptera)
The steps and any description are KEGG's general ones. This genome's genes are matched to them by orthology.

Reactions
* GM2 => GM3. GM2 + H2O <=> GM3 + N-Acetyl-D-galactosamine (R06004, EC 3.2.1.52). Catalysed by hexosaminidase: 106707501, 106715723, 106715762, Hexo1 (106715965), Hexo2 (106719101).

Other genes on the map
* 106717823: acetyl-coenzyme [K03372; EC 2.3.1.-]

This pathway is Glycosphingolipid biosynthesis - ganglio series - Papilio machaon (common yellow swallowtail).
KEGG pathway pmac00604
Class: Metabolism > Glycan biosynthesis and metabolism
